XMP biosynthesis via de novo pathway in Gracilibacillus thailandensis

Class: Purine metabolism. Proteins placed by automatic annotation (unreviewed entries).

Sub-pathway: XMP from IMP
Step 1 of 1: IMP dehydrogenase (EC 1.1.1.205). Genes: guaB (GH885_15510, A0A6N7R077)
  IMP + NAD(+) + H2O = XMP + NADH + H(+) [RHEA:11708]
